Organism: Spongiivirga citrea. Proteins placed by automatic annotation (unreviewed entries).

Sub-pathway: protoheme from protoporphyrin-IX
Step 1 of 1: protoporphyrin ferrochelatase (EC 4.98.1.1); coproporphyrin ferrochelatase (EC 4.99.1.9). Genes: hemH (GWK10_17610, A0A6M0CM60)
  heme b + 2 H(+) = protoporphyrin IX + Fe(2+) [RHEA:22584]
  Fe-coproporphyrin III + 2 H(+) = coproporphyrin III + Fe(2+) [RHEA:49572]

Pathway: protoheme biosynthesis (porphyrin-containing compound metabolism) in Spongiivirga citrea.
